L-phenylalanine degradation in Podiceps cristatus

Class: Amino-acid degradation. Proteins placed by automatic annotation (unreviewed entries).

Sub-pathway: acetoacetate and fumarate from L-phenylalanine
Step 4 of 6: homogentisate 1,2-dioxygenase (EC 1.13.11.5). Genes: N338_11419 (A0A094NC63)
  homogentisate + O2 = 4-maleylacetoacetate + H(+) [RHEA:15449]
Step 6 of 6: fumarylacetoacetase (EC 3.7.1.2). Genes: N338_09919 (A0A094KHR2)
  4-fumarylacetoacetate + H2O = acetoacetate + fumarate + H(+) [RHEA:10244]
